Transport, Outer Membrane in Thermoanaerobacterium xylanolyticum LX 11
Subsystem of EMBL GEMs Thermoanaerobacterium xylanolyticum LX 11, a genome-scale metabolic model of Thermoanaerobacterium xylanolyticum LX 11. It holds 8 reactions and 2 genes.
The model file names no subsystems; reactions are grouped by the subsystem or pathway that their identifiers have in BiGG, VMH, KEGG or MetaCyc, so a group may be only a fragment of its pathway.

1. Adenosine transport via diffusion (extracellular to periplasm) (ADNtex)
   Adenosine [extracellular space] <=> Adenosine [periplasm]

2. Arsenate transporter (extracellular to periplasm) (ASO4tex)
   Arsenate [extracellular space] <=> Arsenate [periplasm]
   Genes: WP_013787471.1

3. Fe-enterobactin transport via ton system (extracellular) (FEENTERtonex)
   Fe-enterobactin [extracellular space] + H+ [periplasm] => H+ [cytosol] + Fe-enterobactin [periplasm]

4. Guanine transport via diffusion (extracellular to periplasm) (GUAtex)
   Guanine [extracellular space] <=> Guanine [periplasm]
   Genes: WP_013787471.1

5. 4-hydroxyphenylacetate transport via diffusion (extracellular to periplasm) (HPAtex)
   4-Hydroxyphenylacetate [extracellular space] <=> 4-Hydroxyphenylacetate [periplasm]
   Genes: WP_013787343.1

6. Isobutyrate transport via diffusion (extracellular to periplasm) (IBTtex)
   Isobutyrate [extracellular space] <=> Isobutyrate [periplasm]
   Genes: WP_013787471.1

7. Toluene  outer membrane porin transport (TOLtex)
   Toluene [extracellular space] <=> Toluene [periplasm]
   Genes: WP_013787471.1

8. Uridine transport via diffusion (extracellular to periplasm) (URItex)
   Uridine [extracellular space] <=> Uridine [periplasm]